Glycerophospholipid metabolism in Pseudooceanicola batsensis HTCC2597

Class: Membrane lipid metabolism. Proteins placed by automatic annotation (unreviewed entries).

Member: glycerol-3-phosphate dehydrogenase [NAD(P)(+)] (EC 1.1.1.94); glycerol-3-phosphate dehydrogenase (NAD(+)) (EC 1.1.1.8). Genes: gpsA (OB2597_12723, A3TXX3)
  sn-glycerol 3-phosphate + NAD(+) = dihydroxyacetone phosphate + NADH + H(+) [RHEA:11092]
  sn-glycerol 3-phosphate + NADP(+) = dihydroxyacetone phosphate + NADPH + H(+) [RHEA:11096]
